Stenotrophomonas maltophilia PEG-141

Carbohydrate-active enzymes of this genome, by CAZy family (locus or protein name [GenBank protein]).
Taxonomy ID: 40324
Lineage: cellular organisms; Bacteria; Pseudomonadati; Pseudomonadota; Gammaproteobacteria; Lysobacterales; Lysobacteraceae; Stenotrophomonas; group; Stenotrophomonas maltophilia
Glycoside Hydrolases (GH) in 34 proteins; GlycosylTransferases (GT) in 40 proteins; Polysaccharide Lyases (PL) in 3 proteins; Carbohydrate Esterases (CE) in 3 proteins; Auxiliary Activitys (AA) in 2 proteins; Carbohydrate-Binding Modules (CBM) in 12 proteins

GH2 (1): FEO88_11085 [QGM05398.1]
GH3 (3): FEO88_14240 [QGM05977.1]; FEO88_01725 [QGM03713.1]; FEO88_17165 (NagZ) [QGM06492.1]
GH5 (1): FEO88_06230 [QGM04525.1]
GH13 (2): FEO88_05555 [QGM04400.1]; FEO88_05580 [QGM04403.1]
GH15 (1): FEO88_18280 [QGM06688.1]
GH18 (1): FEO88_16380 [QGM06351.1]
GH19 (1): FEO88_14635 [QGM06042.1]
GH23 (3): FEO88_19590 [QGM07754.1]; FEO88_07565 [QGM04773.1]; FEO88_02120 [QGM03787.1]
GH23+CBM50 (1): FEO88_04595 [QGM04233.1]
GH24 (1): FEO88_09365 [QGM05089.1]
GH31+CBM32+CBM51 (1): FEO88_22165 [QGM07388.1]
GH73 (1): FEO88_11640 (FlgJ) [QGM05501.1]
GH92 (3): FEO88_11060 [QGM05393.1]; FEO88_13250 [QGM05791.1]; FEO88_19250 [QGM06864.1]
GH97 (1): FEO88_05565 [QGM07642.1]
GH102 (1): FEO88_00555 [QGM03511.1]
GH103 (2): FEO88_19770 (MltB) [QGM06958.1]; FEO88_23135 [QGM07557.1]
GH104 (2): FEO88_20520 [QGM07090.1]; FEO88_08385 [QGM04909.1]
GH109 (1): FEO88_22155 [QGM07386.1]
GH144 (1): FEO88_15745 [QGM06238.1]
GH186 (1): FEO88_00215 [QGM03447.1]
GHnc (4): FEO88_00720 [QGM07605.1]; FEO88_14715 [QGM06049.1]; FEO88_19765 [QGM06957.1]; FEO88_04885 (MltG) [QGM04284.1]
GT1 (2): FEO88_12415 [QGM05642.1]; FEO88_22840 [QGM07512.1]
GT2 (9): FEO88_20750 [QGM07128.1]; FEO88_22685 [QGM07484.1]; FEO88_15925 (PgaC) [QGM06268.1]; FEO88_20190 (MdoH) [QGM07036.1]; FEO88_17640 [QGM06580.1]; FEO88_02605 [QGM07614.1]; FEO88_22895 [QGM07521.1]; FEO88_12515 [QGM05658.1]; FEO88_02875 [QGM03930.1]
GT2+GTnc (1): FEO88_17970 [QGM06631.1]
GT4 (7): FEO88_19240 [QGM06862.1]; FEO88_04155 [QGM04159.1]; FEO88_10775 (fragment) [QGM05341.1]; FEO88_02590 [QGM03876.1]; FEO88_16530 [QGM06376.1]; FEO88_20755 [QGM07129.1]; FEO88_02575 [QGM03873.1]
GT9 (1): FEO88_04640 [QGM04240.1]
GT19 (1): FEO88_07015 [QGM04674.1]
GT20 (1): FEO88_18285 (OtsA) [QGM06689.1]
GT26 (1): FEO88_10785 [QGM05343.1]
GT28 (1): FEO88_03100 (MurG) [QGM03968.1]
GT30 (1): FEO88_19220 [QGM06858.1]
GT32 (1): FEO88_10780 [QGM05342.1]
GT51 (4): FEO88_18690 [QGM06761.1]; FEO88_17965 (MrcB) [QGM06630.1]; FEO88_17460 (PbpC) [QGM06546.1]; FEO88_17645 (MtgA) [QGM06581.1]
GT119 (3): FEO88_03095 (FtsW) [QGM03967.1]; FEO88_19780 (RodA) [QGM06960.1]; FEO88_19775 (RodA) [QGM06959.1]
GT121 (2): FEO88_06250 [QGM04529.1]; FEO88_19235 [QGM06861.1]
GTnc (4): FEO88_06255 [QGM04530.1]; FEO88_02585 (fragment) [QGM03875.1]; FEO88_02870 [QGM03929.1]; FEO88_02570 (fragment) [QGM03872.1]
PL5 (1): FEO88_06925 [QGM04657.1]
PL6 (1): FEO88_12760 [QGM05701.1]
PL17 (1): FEO88_12765 [QGM05702.1]
CE9 (2): FEO88_22190 (NagA) [QGM07393.1]; FEO88_19630 (NagA) [QGM06933.1]
CE11 (1): FEO88_03130 [QGM03973.1]
AA10+CBM73 (2): FEO88_22455 [QGM07443.1]; FEO88_22450 [QGM07442.1]
CBM12+GH18 (1): FEO88_02795 [QGM03915.1]
CBM32 (2): FEO88_10630 [QGM05317.1]; FEO88_15725 [QGM06234.1]
CBM50 (4): FEO88_08150 [QGM04870.1]; FEO88_20780 [QGM07134.1]; FEO88_16900 [QGM06443.1]; FEO88_21280 [QGM07229.1]